Serotonin biosynthesis in Atta cephalotes

Class: Aromatic compound metabolism. Proteins placed by automatic annotation (unreviewed entries).

Sub-pathway: serotonin from L-tryptophan
Step 1 of 2: tryptophan 5-monooxygenase (EC 1.14.16.4). Genes: 105619346 (A0A158NFE8)
  (6R)-L-erythro-5,6,7,8-tetrahydrobiopterin + L-tryptophan + O2 = 5-hydroxy-L-tryptophan + (4aS,6R)-4a-hydroxy-L-erythro-5,6,7,8-tetrahydrobiopterin [RHEA:16709]
